Pathway: Oxidative phosphorylation - Gallaecimonas kandeliae
KEGG pathway gkn00190
Organism: Gallaecimonas kandeliae (Prokaryotes > Bacteria > Enterobacteria > Gallaecimonas)
The steps and any description are KEGG's general ones. This genome's genes are matched to them by orthology.
Class: Metabolism > Energy metabolism

Reactions
  Succinate + Quinone => Fumarate + Hydroquinone. Quinone + Succinate <=> Hydroquinone + Fumarate (R02164, EC 1.3.5.1). Catalysed by succinate dehydrogenase flavoprotein subunit: sdhA (PVT67_07475); succinate dehydrogenase iron-sulfur subunit: PVT67_07480; succinate dehydrogenase cytochrome b subunit: sdhC (PVT67_07465); succinate dehydrogenase membrane anchor subunit: sdhD (PVT67_07470).

Other genes on the map
  PVT67_03930: NAD(P)/FAD-dependent oxidoreductase [K03885; EC 1.6.5.9]
  petA (PVT67_02110): ubiquinol-cytochrome c reductase iron-sulfur subunit [K00411; EC 7.1.1.8]
  PVT67_02115: cytochrome bc complex cytochrome b subunit [K00412]
  PVT67_02120: cytochrome c1 [K00413]
  cyoE (PVT67_00870): heme o synthase [K02257; EC 2.5.1.141]
  cyoE (PVT67_09375): heme o synthase [K02257; EC 2.5.1.141]
  cyoD (PVT67_09380): cytochrome o ubiquinol oxidase subunit IV [K02300]
  PVT67_00845: cytochrome c oxidase subunit 3 [K02276; EC 7.1.1.9]
  ctaD (PVT67_00835): cytochrome c oxidase subunit I [K02274; EC 7.1.1.9]
  coxB (PVT67_00830): cytochrome c oxidase subunit II [K02275; EC 7.1.1.9]
  PVT67_00840: cytochrome c oxidase assembly protein [K02258]
  PVT67_00865: COX15/CtaA family protein [K02259; EC 1.17.99.9]
  ccoN (PVT67_08900): cytochrome-c oxidase, cbb3-type subunit I [K00404; EC 7.1.1.9]
  ccoO (PVT67_08895): cytochrome-c oxidase, cbb3-type subunit II [K00405]
  PVT67_08890: cbb3-type cytochrome c oxidase subunit 3 [K00407]
  ccoP (PVT67_08885): cytochrome-c oxidase, cbb3-type subunit III [K00406]
  cyoC (PVT67_09385): cytochrome o ubiquinol oxidase subunit III [K02299]
  cyoB (PVT67_09390): cytochrome o ubiquinol oxidase subunit I [K02298; EC 7.1.1.3]
  cyoA (PVT67_09395): ubiquinol oxidase subunit II [K02297; EC 7.1.1.3]
  PVT67_05390: cytochrome ubiquinol oxidase subunit I [K00425; EC 7.1.1.7]
  PVT67_16410: cytochrome ubiquinol oxidase subunit I [K00425; EC 7.1.1.7]
  cydB (PVT67_05395): cytochrome d ubiquinol oxidase subunit II [K00426; EC 7.1.1.7]
  cydB (PVT67_16405): cytochrome d ubiquinol oxidase subunit II [K00426; EC 7.1.1.7]
  cydX (PVT67_05400): cytochrome bd-I oxidase subunit CydX [K00424; EC 7.1.1.7]
  PVT67_10975: F0F1 ATP synthase subunit alpha [K02111; EC 7.1.2.2, 7.2.2.1]
  atpA (PVT67_18600): F0F1 ATP synthase subunit alpha [K02111; EC 7.1.2.2, 7.2.2.1]
  atpD (PVT67_11005): F0F1 ATP synthase subunit beta [K02112; EC 7.1.2.2, 7.2.2.1]
  atpD (PVT67_18590): F0F1 ATP synthase subunit beta [K02112; EC 7.1.2.2, 7.2.2.1]
  PVT67_10970: F0F1 ATP synthase subunit gamma [K02115]
  atpG (PVT67_18595): F0F1 ATP synthase subunit gamma [K02115]
  atpH (PVT67_18605): F0F1 ATP synthase subunit delta [K02113]
  PVT67_11000: F0F1 ATP synthase subunit epsilon [K02114]
  PVT67_18585: F0F1 ATP synthase subunit epsilon [K02114]
  PVT67_10990: F0F1 ATP synthase subunit A [K02108]
  atpB (PVT67_18620): F0F1 ATP synthase subunit A [K02108]
  PVT67_10980: F0F1 ATP synthase subunit delta [K02109]
  atpF (PVT67_18610): F0F1 ATP synthase subunit B [K02109]
  atpE (PVT67_10985): ATP synthase F0 subunit C [K02110]
  atpE (PVT67_18615): F0F1 ATP synthase subunit C [K02110]
  PVT67_07140: plasma-membrane proton-efflux P-type ATPase [K01535; EC 7.1.2.1]
  ppa (PVT67_03315): inorganic diphosphatase [K01507; EC 3.6.1.1]
  ppk1 (PVT67_13650): polyphosphate kinase 1 [K00937; EC 2.7.4.1]
  ppk2 (PVT67_13620): polyphosphate kinase 2 [K22468; EC 2.7.4.34]

Modules complete in this genome
  Cytochrome c oxidase, cbb3-type (M00156)
  Cytochrome bd ubiquinol oxidase (M00153)
  Succinate dehydrogenase, prokaryotes (M00149)
  Cytochrome bc1 complex respiratory unit (M00151)
  Cytochrome c oxidase, prokaryotes (M00155)
  Cytochrome o ubiquinol oxidase (M00417)
  F-type ATPase, prokaryotes and chloroplasts (M00157)
